7,8-dihydroneopterin triphosphate biosynthesis in Diplodia corticola

Class: Cofactor biosynthesis. Proteins placed by automatic annotation (unreviewed entries).

Sub-pathway: 7,8-dihydroneopterin triphosphate from GTP
Step 1 of 1: GTP cyclohydrolase I (EC 3.5.4.16). Genes: BKCO1_1740002 (A0A1J9RKZ2)
  GTP + H2O = 7,8-dihydroneopterin 3'-triphosphate + formate + H(+) [RHEA:17473]

Not placed at a step:
Other members. Genes: BKCO1_34000110 (A0A1J9QX97)
